One subsystem of AGORA2 Fusobacterium nucleatum subsp vincentii 3 1 36A2, a genome-scale metabolic model of Fusobacterium nucleatum subsp vincentii 3 1 36A2, version 2.01: 6 reactions and 3 genes.

reaction | equation | compartment | EC | gene rule | PMID
Amylomaltase (maltotriose) | Maltose + maltotriose -> D-glucose + Maltotetraose | cytosol | 2.4.1.25 | 68766.4.peg.973 | -
Amylomaltase (maltotetraose) | Maltose + Maltotetraose -> D-glucose + maltopentaose | cytosol | 2.4.1.25 | 68766.4.peg.973 | -
Amylomaltase (maltopentaose) | Maltose + maltopentaose -> D-glucose + Maltohexaose | cytosol | 2.4.1.25 | 68766.4.peg.973 | -
Amylomaltase (maltohexaose) | Maltose + Maltohexaose -> D-glucose + maltoheptaose | cytosol | 2.4.1.25 | 68766.4.peg.973 | -
Glycogen phosphorylase | Glycogen + proton + hydrogenphosphate <-> D-Glucose 1-phosphate + glycogen(n-1) | cytosol | 2.4.1.1 | 68766.4.peg.972 | -
Glycogen synthase ADPGlc | ADP alpha-D-glucoside(2-) + glycogen(n-1) <-> ADP + Glycogen | cytosol | 2.4.1.21 | 68766.4.peg.968 | -

Genes: 68766.4.peg.973, 68766.4.peg.972, 68766.4.peg.968

Subsystem: Starch and sucrose metabolism